Mitochondrial fatty acid beta-oxidation in Bubo bubo

Class: Lipid metabolism. Proteins placed by automatic annotation (unreviewed entries).

Member: long-chain-acyl-CoA dehydrogenase (EC 1.3.8.8). Genes: ENSBOBG00000001123.1 (A0A8C0E926)
  hexanoyl-CoA + oxidized [electron-transfer flavoprotein] + H(+) = (2E)-hexenoyl-CoA + reduced [electron-transfer flavoprotein] [RHEA:43464]
  oxidized [electron-transfer flavoprotein] + hexadecanoyl-CoA + H(+) = (2E)-hexadecenoyl-CoA + reduced [electron-transfer flavoprotein] [RHEA:43448]
  tetradecanoyl-CoA + oxidized [electron-transfer flavoprotein] + H(+) = (2E)-tetradecenoyl-CoA + reduced [electron-transfer flavoprotein] [RHEA:47316]
  dodecanoyl-CoA + oxidized [electron-transfer flavoprotein] + H(+) = (2E)-dodecenoyl-CoA + reduced [electron-transfer flavoprotein] [RHEA:47296]
  decanoyl-CoA + oxidized [electron-transfer flavoprotein] + H(+) = (2E)-decenoyl-CoA + reduced [electron-transfer flavoprotein] [RHEA:48176]
  octanoyl-CoA + oxidized [electron-transfer flavoprotein] + H(+) = (2E)-octenoyl-CoA + reduced [electron-transfer flavoprotein] [RHEA:48180]
  a long-chain 2,3-saturated fatty acyl-CoA + oxidized [electron-transfer flavoprotein] + H(+) = a long-chain (2E)-enoyl-CoA + reduced [electron-transfer flavoprotein] [RHEA:17721]
  eicosanoyl-CoA + oxidized [electron-transfer flavoprotein] + H(+) = (2E)-eicosenoyl-CoA + reduced [electron-transfer flavoprotein] [RHEA:47236]
  oxidized [electron-transfer flavoprotein] + (9Z)-octadecenoyl-CoA + H(+) = (2E,9Z)-octadecadienoyl-CoA + reduced [electron-transfer flavoprotein] [RHEA:47300]
  octadecanoyl-CoA + oxidized [electron-transfer flavoprotein] + H(+) = (2E)-octadecenoyl-CoA + reduced [electron-transfer flavoprotein] [RHEA:47240]
  docosanoyl-CoA + oxidized [electron-transfer flavoprotein] + H(+) = (2E)-docosenoyl-CoA + reduced [electron-transfer flavoprotein] [RHEA:47228]
  (5Z)-tetradecenoyl-CoA + oxidized [electron-transfer flavoprotein] + H(+) = (2E,5Z)-tetradecadienoyl-CoA + reduced [electron-transfer flavoprotein] [RHEA:47448]
  tetracosanoyl-CoA + oxidized [electron-transfer flavoprotein] + H(+) = (2E)-tetracosenoyl-CoA + reduced [electron-transfer flavoprotein] [RHEA:47232]
Member: long-chain-acyl-CoA dehydrogenase (EC 1.3.8.8). Genes: ENSBOBG00000001123.1 (A0A8C0EHY5)
  hexanoyl-CoA + oxidized [electron-transfer flavoprotein] + H(+) = (2E)-hexenoyl-CoA + reduced [electron-transfer flavoprotein] [RHEA:43464]
  oxidized [electron-transfer flavoprotein] + hexadecanoyl-CoA + H(+) = (2E)-hexadecenoyl-CoA + reduced [electron-transfer flavoprotein] [RHEA:43448]
  tetradecanoyl-CoA + oxidized [electron-transfer flavoprotein] + H(+) = (2E)-tetradecenoyl-CoA + reduced [electron-transfer flavoprotein] [RHEA:47316]
  dodecanoyl-CoA + oxidized [electron-transfer flavoprotein] + H(+) = (2E)-dodecenoyl-CoA + reduced [electron-transfer flavoprotein] [RHEA:47296]
  decanoyl-CoA + oxidized [electron-transfer flavoprotein] + H(+) = (2E)-decenoyl-CoA + reduced [electron-transfer flavoprotein] [RHEA:48176]
  octanoyl-CoA + oxidized [electron-transfer flavoprotein] + H(+) = (2E)-octenoyl-CoA + reduced [electron-transfer flavoprotein] [RHEA:48180]
  eicosanoyl-CoA + oxidized [electron-transfer flavoprotein] + H(+) = (2E)-eicosenoyl-CoA + reduced [electron-transfer flavoprotein] [RHEA:47236]
  oxidized [electron-transfer flavoprotein] + (9Z)-octadecenoyl-CoA + H(+) = (2E,9Z)-octadecadienoyl-CoA + reduced [electron-transfer flavoprotein] [RHEA:47300]
  octadecanoyl-CoA + oxidized [electron-transfer flavoprotein] + H(+) = (2E)-octadecenoyl-CoA + reduced [electron-transfer flavoprotein] [RHEA:47240]
  a long-chain 2,3-saturated fatty acyl-CoA + oxidized [electron-transfer flavoprotein] + H(+) = a long-chain (2E)-enoyl-CoA + reduced [electron-transfer flavoprotein] [RHEA:17721]
  (5Z)-tetradecenoyl-CoA + oxidized [electron-transfer flavoprotein] + H(+) = (2E,5Z)-tetradecadienoyl-CoA + reduced [electron-transfer flavoprotein] [RHEA:47448]
  docosanoyl-CoA + oxidized [electron-transfer flavoprotein] + H(+) = (2E)-docosenoyl-CoA + reduced [electron-transfer flavoprotein] [RHEA:47228]
  tetracosanoyl-CoA + oxidized [electron-transfer flavoprotein] + H(+) = (2E)-tetracosenoyl-CoA + reduced [electron-transfer flavoprotein] [RHEA:47232]
Member: medium-chain acyl-CoA dehydrogenase (EC 1.3.8.7). Genes: ENSBOBG00000000187.1 (A0A8C0EAT1)
  hexanoyl-CoA + oxidized [electron-transfer flavoprotein] + H(+) = (2E)-hexenoyl-CoA + reduced [electron-transfer flavoprotein] [RHEA:43464]
  tetradecanoyl-CoA + oxidized [electron-transfer flavoprotein] + H(+) = (2E)-tetradecenoyl-CoA + reduced [electron-transfer flavoprotein] [RHEA:47316]
  oxidized [electron-transfer flavoprotein] + hexadecanoyl-CoA + H(+) = (2E)-hexadecenoyl-CoA + reduced [electron-transfer flavoprotein] [RHEA:43448]
  dodecanoyl-CoA + oxidized [electron-transfer flavoprotein] + H(+) = (2E)-dodecenoyl-CoA + reduced [electron-transfer flavoprotein] [RHEA:47296]
  a medium-chain 2,3-saturated fatty acyl-CoA + oxidized [electron-transfer flavoprotein] + H(+) = a medium-chain (2E)-enoyl-CoA + reduced [electron-transfer flavoprotein] [RHEA:14477]
  pentanoyl-CoA + oxidized [electron-transfer flavoprotein] + H(+) = (2E)-pentenoyl-CoA + reduced [electron-transfer flavoprotein] [RHEA:43456]
  decanoyl-CoA + oxidized [electron-transfer flavoprotein] + H(+) = (2E)-decenoyl-CoA + reduced [electron-transfer flavoprotein] [RHEA:48176]
  octanoyl-CoA + oxidized [electron-transfer flavoprotein] + H(+) = (2E)-octenoyl-CoA + reduced [electron-transfer flavoprotein] [RHEA:48180]
Member: long-chain-acyl-CoA dehydrogenase (EC 1.3.8.8). Genes: ENSBOBG00000001123.1 (A0A8C0EBS7)
  hexanoyl-CoA + oxidized [electron-transfer flavoprotein] + H(+) = (2E)-hexenoyl-CoA + reduced [electron-transfer flavoprotein] [RHEA:43464]
  tetradecanoyl-CoA + oxidized [electron-transfer flavoprotein] + H(+) = (2E)-tetradecenoyl-CoA + reduced [electron-transfer flavoprotein] [RHEA:47316]
  oxidized [electron-transfer flavoprotein] + hexadecanoyl-CoA + H(+) = (2E)-hexadecenoyl-CoA + reduced [electron-transfer flavoprotein] [RHEA:43448]
  dodecanoyl-CoA + oxidized [electron-transfer flavoprotein] + H(+) = (2E)-dodecenoyl-CoA + reduced [electron-transfer flavoprotein] [RHEA:47296]
  decanoyl-CoA + oxidized [electron-transfer flavoprotein] + H(+) = (2E)-decenoyl-CoA + reduced [electron-transfer flavoprotein] [RHEA:48176]
  octanoyl-CoA + oxidized [electron-transfer flavoprotein] + H(+) = (2E)-octenoyl-CoA + reduced [electron-transfer flavoprotein] [RHEA:48180]
  a long-chain 2,3-saturated fatty acyl-CoA + oxidized [electron-transfer flavoprotein] + H(+) = a long-chain (2E)-enoyl-CoA + reduced [electron-transfer flavoprotein] [RHEA:17721]
  octadecanoyl-CoA + oxidized [electron-transfer flavoprotein] + H(+) = (2E)-octadecenoyl-CoA + reduced [electron-transfer flavoprotein] [RHEA:47240]
  eicosanoyl-CoA + oxidized [electron-transfer flavoprotein] + H(+) = (2E)-eicosenoyl-CoA + reduced [electron-transfer flavoprotein] [RHEA:47236]
  oxidized [electron-transfer flavoprotein] + (9Z)-octadecenoyl-CoA + H(+) = (2E,9Z)-octadecadienoyl-CoA + reduced [electron-transfer flavoprotein] [RHEA:47300]
  docosanoyl-CoA + oxidized [electron-transfer flavoprotein] + H(+) = (2E)-docosenoyl-CoA + reduced [electron-transfer flavoprotein] [RHEA:47228]
  (5Z)-tetradecenoyl-CoA + oxidized [electron-transfer flavoprotein] + H(+) = (2E,5Z)-tetradecadienoyl-CoA + reduced [electron-transfer flavoprotein] [RHEA:47448]
  tetracosanoyl-CoA + oxidized [electron-transfer flavoprotein] + H(+) = (2E)-tetracosenoyl-CoA + reduced [electron-transfer flavoprotein] [RHEA:47232]
